Selenocysteinyl-tRNA(Sec) biosynthesis in Herpetosiphon aurantiacus DSM 785

Class: Aminoacyl-tRNA biosynthesis. Proteins placed by automatic annotation (unreviewed entries).

Sub-pathway: selenocysteinyl-tRNA(Sec) from L-seryl-tRNA(Sec) (bacterial route)
Step 1 of 1: L-seryl-tRNA(Sec) selenium transferase (EC 2.9.1.1). Genes: selA (Haur_2965, A9B3N1)
  L-seryl-tRNA(Sec) + selenophosphate + H(+) = L-selenocysteinyl-tRNA(Sec) + phosphate [RHEA:22728]
